A KEGG organism pathway
Organism: Beggiatoa leptomitoformis (Prokaryotes > Bacteria > other Gammaproteobacteria > Beggiatoa)
Projected from a reference pathway through KEGG orthologs, so not all of it need apply to this organism.

Reactions:
D-Ornithine <=> 5-Amino-2-oxopentanoic acid. D-Ornithine + 2-Oxo acid <=> 5-Amino-2-oxopentanoic acid + D-Amino acid (R02459, EC 2.6.1.21). Catalysed by D-alanine transaminase: dat (AL038_04480).
D-Arginine <=> 5-Guanidino-2-oxopentanoate. D-Arginine + 2-Oxo acid <=> 5-Guanidino-2-oxopentanoate + D-Amino acid (R02924, EC 2.6.1.21). Catalysed by D-alanine transaminase: dat.
L-Alanine <=> D-Alanine (R00401, EC 5.1.1.1). Catalysed by alanine racemase: alr (AL038_03335).
D-Alanine <=> Pyruvate. D-Alanine + 2-Oxoglutarate <=> Pyruvate + D-Glutamate (R01148, EC 2.6.1.21). Catalysed by D-alanine transaminase: dat.
D-Alanine => D-Alanyl-D-alanine. ATP + 2 D-Alanine <=> ADP + Orthophosphate + D-Alanyl-D-alanine (R01150, EC 6.3.2.4). Catalysed by D-alanine-D-alanine ligase: AL038_00400.
D-Alanine <=> Pyruvate. D-Amino acid + Pyruvate <=> 2-Oxo acid + D-Alanine (R01344, EC 2.6.1.21). Catalysed by D-alanine transaminase: dat.
D-Glutamate => UDP-N-acetylmuramoyl-L-alanyl-D-glutamate. ATP + UDP-N-acetylmuramoyl-L-alanine + D-Glutamate <=> ADP + Orthophosphate + UDP-N-acetylmuramoyl-L-alanyl-D-glutamate (R02783, EC 6.3.2.9). Catalysed by UDP-N-acetylmuramoylalanine--D-glutamate ligase: AL038_04055.
D-Phenylalanine <=> Phenylpyruvate. D-Phenylalanine + 2-Oxoglutarate <=> Phenylpyruvate + D-Glutamate (R01582, EC 2.6.1.21). Catalysed by D-alanine transaminase: dat.
LL-2,6-Diaminoheptanedioate <=> meso-2,6-Diaminoheptanedioate (R02735, EC 5.1.1.7). Catalysed by diaminopimelate epimerase: dapF (AL038_11265).
meso-2,6-Diaminoheptanedioate => L-Lysine. meso-2,6-Diaminoheptanedioate <=> L-Lysine + CO2 (R00451, EC 4.1.1.20). Catalysed by diaminopimelate decarboxylase: lysA (AL038_09800).
D-Lysine => 6-Amino-2-oxohexanoate. D-Lysine + 2-Oxo acid <=> 6-Amino-2-oxohexanoate + D-Amino acid (R02851, EC 2.6.1.21). Catalysed by D-alanine transaminase: dat.

This pathway is D-Amino acid metabolism - Beggiatoa leptomitoformis.
KEGG pathway blep00470
Class: Metabolism > Metabolism of other amino acids
